A KEGG organism pathway
Organism: Porphyromonas crevioricanis (Prokaryotes > Bacteria > Bacteroidota > Porphyromonas)
The steps and any description are KEGG's general ones. This genome's genes are matched to them by orthology.

Reaction sequence 1:
1. L-Aspartate => Iminoaspartate. L-Aspartate + Oxygen <=> Iminoaspartate + Hydrogen peroxide (R00481, EC 1.4.3.16). Catalysed by L-aspartate oxidase: nadB (NCTC12858_01865).
2. Iminoaspartate => Quinolinate. Quinolinate + 2 H2O + Orthophosphate <=> Iminoaspartate + Glycerone phosphate (R04292, EC 2.5.1.72). Catalysed by quinolinate synthase: nadA (NCTC12858_01867).
3. Quinolinate => Nicotinate D-ribonucleotide. Nicotinate D-ribonucleotide + Diphosphate + CO2 <=> Quinolinate + 5-Phospho-alpha-D-ribose 1-diphosphate (R03348, EC 2.4.2.19). Catalysed by nicotinate-nucleotide pyrophosphorylase (carboxylating): nadC (NCTC12858_01866).
4. Nicotinate D-ribonucleotide <=> Deamino-NAD+. ATP + Nicotinate D-ribonucleotide <=> Diphosphate + Deamino-NAD+ (R03005, EC 2.7.7.18). Catalysed by nicotinate-nucleotide adenylyltransferase: nadD (NCTC12858_00261).
5. Deamino-NAD+ => NAD+. ATP + Deamino-NAD+ + L-Glutamine + H2O <=> AMP + Diphosphate + NAD+ + L-Glutamate (R00257, EC 6.3.5.1). Catalysed by NAD+ synthase (glutamine-hydrolysing): nadE (NCTC12858_00969).

Further reactions:
  Nicotinate D-ribonucleotide <=> Nicotinate. Nicotinate D-ribonucleotide + Diphosphate + ADP + Orthophosphate <=> Nicotinate + 5-Phospho-alpha-D-ribose 1-diphosphate + ATP + H2O + H+ (R01724, EC 6.3.4.21). Catalysed by nicotinate phosphoribosyltransferase: pncB2 (NCTC12858_00262).
  Nicotinate D-ribonucleotide => Nicotinate D-ribonucleoside. Nicotinate D-ribonucleotide + H2O <=> Nicotinate D-ribonucleoside + Orthophosphate (R03346, EC 3.1.3.5). Catalysed by 5'/3'-nucleotidase: surE (NCTC12858_01593).
  Nicotinate D-ribonucleoside <=> Nicotinate. Nicotinate D-ribonucleoside + Orthophosphate <=> Nicotinate + alpha-D-Ribose 1-phosphate + H+ (R02295, EC 2.4.2.1). Catalysed by purine-nucleoside phosphorylase: punA (NCTC12858_01171).
  Nicotinamide => Nicotinate. Nicotinamide + H2O <=> Nicotinate + Ammonia (R01268, EC 3.5.1.19). Catalysed by nicotinamidase/pyrazinamidase: NCTC12858_01243.
  Nicotinamide D-ribonucleotide <=> NAD+. ATP + Nicotinamide D-ribonucleotide <=> Diphosphate + NAD+ (R00137, EC 2.7.7.18). Catalysed by nicotinate-nucleotide adenylyltransferase: nadD.
  NAD+ => NADP+. ATP + NAD+ <=> ADP + NADP+ (R00104, EC 2.7.1.23). Catalysed by NAD+ kinase: ppnK (NCTC12858_01834).
  NAD+ => Nicotinamide. NAD+ + Histone N6-acetyl-L-lysine + H2O <=> Nicotinamide + Histone-L-lysine + O-Acetyl-ADP-ribose + H+ (R10633, EC 2.3.1.286). Catalysed by NAD-dependent protein deacetylase/lipoamidase: cobB_2 (NCTC12858_01871).
  NAD+ => Nicotinamide. NAD+ + Protein N6-acetyl-L-lysine + H2O <=> Nicotinamide + Protein lysine + O-Acetyl-ADP-ribose + H+ (R10634, EC 2.3.1.286). Catalysed by NAD-dependent protein deacetylase/lipoamidase: cobB_2.
  NAD+ <=> NADP+. NADPH + NAD+ + H+ <=> NADP+ + NADH + H+ (R13176, EC 7.1.1.1). Catalysed by proton-translocating NAD(P)+ transhydrogenase subunit alpha: pntA_1 (NCTC12858_01220), pntA_2 (NCTC12858_01221); proton-translocating NAD(P)+ transhydrogenase subunit beta: pntB (NCTC12858_01219).
  Nicotinamide D-ribonucleotide => Nicotinamide-beta-riboside. Nicotinamide D-ribonucleotide + H2O <=> Nicotinamide-beta-riboside + Orthophosphate (R02323, EC 3.1.3.5). Catalysed by 5'/3'-nucleotidase: surE.
  Nicotinamide-beta-riboside <=> Nicotinamide. Nicotinamide-beta-riboside + Orthophosphate <=> Nicotinamide + alpha-D-Ribose 1-phosphate (R02294, EC 2.4.2.1). Catalysed by purine-nucleoside phosphorylase: punA.

The pathway described above: Nicotinate and nicotinamide metabolism - Porphyromonas crevioricanis
KEGG pathway pcre00760
Class: Metabolism > Metabolism of cofactors and vitamins

Modules complete in this genome:
  NAD biosynthesis, aspartate => quinolinate => NAD (M00115)
